N(7)-methylguanine-tRNA biosynthesis in Arthrobacter subterraneus

Class: tRNA modification. Proteins placed by automatic annotation (unreviewed entries).

Member: tRNA (guanine(46)-N(7))-methyltransferase (EC 2.1.1.33). Genes: trmB (SAMN04488693_101548, A0A1G8DBD7)
  guanosine(46) in tRNA + S-adenosyl-L-methionine = N(7)-methylguanosine(46) in tRNA + S-adenosyl-L-homocysteine [RHEA:42708]
